Organism: Sodiomyces alkalinus F11. Proteins placed by automatic annotation (unreviewed entries).

Sub-pathway: acetyl-CoA from acetate
Step 1 of 2: acetate kinase (EC 2.7.2.1). Genes: SODALDRAFT_280660 (A0A3N2PRN0)
  acetate + ATP = acetyl phosphate + ADP [RHEA:11352]

Pathway: acetyl-CoA biosynthesis (metabolic intermediate biosynthesis) in Sodiomyces alkalinus F11.
